Organism: Taibaiella soli. Proteins placed by automatic annotation (unreviewed entries).

Sub-pathway: D-alanine from L-alanine
Step 1 of 1: alanine racemase (EC 5.1.1.1). Genes: DN068_13045 (A0A2W2BWQ3)
  L-alanine = D-alanine [RHEA:20249]

Pathway: D-alanine biosynthesis (amino-acid biosynthesis) in Taibaiella soli.
